L-histidine biosynthesis in Chryseobacterium shigense

Class: Amino-acid biosynthesis. Proteins placed by automatic annotation (unreviewed entries).

Sub-pathway: L-histidine from 5-phospho-alpha-D-ribose 1-diphosphate
Step 1 of 9: ATP phosphoribosyltransferase (EC 2.4.2.17). Genes: hisG (SAMN05421639_10150, A0A1N7HT56), hisG (HNP36_000934, A0A841N564)
  1-(5-phospho-beta-D-ribosyl)-ATP + diphosphate = 5-phospho-alpha-D-ribose 1-diphosphate + ATP [RHEA:18473]
Step 3 of 9: phosphoribosyl-AMP cyclohydrolase (EC 3.5.4.19); phosphoribosyl-ATP diphosphatase (EC 3.6.1.31). Genes: hisI (SAMN05421639_10157, A0A1N7HT64), hisI (HNP36_000941, A0A841N8K9)
  1-(5-phospho-beta-D-ribosyl)-5'-AMP + H2O = 1-(5-phospho-beta-D-ribosyl)-5-[(5-phospho-beta-D-ribosylamino)methylideneamino]imidazole-4-carboxamide [RHEA:20049]
  1-(5-phospho-beta-D-ribosyl)-ATP + H2O = 1-(5-phospho-beta-D-ribosyl)-5'-AMP + diphosphate + H(+) [RHEA:22828]
Step 4 of 9: 1-(5-phosphoribosyl)-5-[(5-phosphoribosylamino)methylideneamino]imidazole-4-carboxamide isomerase (EC 5.3.1.16). Genes: hisA (SAMN05421639_10155, A0A1N7HTH1), hisA (HNP36_000939, A0A841MY80)
  1-(5-phospho-beta-D-ribosyl)-5-[(5-phospho-beta-D-ribosylamino)methylideneamino]imidazole-4-carboxamide = 5-[(5-phospho-1-deoxy-D-ribulos-1-ylimino)methylamino]-1-(5-phospho-beta-D-ribosyl)imidazole-4-carboxamide [RHEA:15469]
Step 5 of 9: imidazole glycerol-phosphate synthase (EC 4.3.2.10). Genes: hisF (SAMN05421639_10156, A0A1N7HT88), hisF (HNP36_000940, A0A841N0F0)
  5-[(5-phospho-1-deoxy-D-ribulos-1-ylimino)methylamino]-1-(5-phospho-beta-D-ribosyl)imidazole-4-carboxamide + L-glutamine = D-erythro-1-(imidazol-4-yl)glycerol 3-phosphate + 5-amino-1-(5-phospho-beta-D-ribosyl)imidazole-4-carboxamide + L-glutamate + H(+) [RHEA:24793]
Step 5 of 9: imidazole glycerol-phosphate synthase (EC 4.3.2.10); glutaminase (EC 3.5.1.2). Genes: hisH (SAMN05421639_10154, A0A1N7HT79), hisH (HNP36_000938, A0A841NG94)
  5-[(5-phospho-1-deoxy-D-ribulos-1-ylimino)methylamino]-1-(5-phospho-beta-D-ribosyl)imidazole-4-carboxamide + L-glutamine = D-erythro-1-(imidazol-4-yl)glycerol 3-phosphate + 5-amino-1-(5-phospho-beta-D-ribosyl)imidazole-4-carboxamide + L-glutamate + H(+) [RHEA:24793]
  L-glutamine + H2O = L-glutamate + NH4(+) [RHEA:15889]
Step 6 of 9: imidazoleglycerol-phosphate dehydratase (EC 4.2.1.19); histidinol-phosphatase (EC 3.1.3.15). Genes: hisB (SAMN05421639_10153, A0A1N7HT78), hisB (HNP36_000937, A0A841MZB2)
  D-erythro-1-(imidazol-4-yl)glycerol 3-phosphate = 3-(imidazol-4-yl)-2-oxopropyl phosphate + H2O [RHEA:11040]
  L-histidinol phosphate + H2O = L-histidinol + phosphate [RHEA:14465]
Step 7 of 9: histidinol-phosphate transaminase (EC 2.6.1.9). Genes: hisC (SAMN05421639_10152, A0A1N7HT52), hisC (HNP36_000936, A0A841N422)
  L-histidinol phosphate + 2-oxoglutarate = 3-(imidazol-4-yl)-2-oxopropyl phosphate + L-glutamate [RHEA:23744]
Step 9 of 9: histidinol dehydrogenase (EC 1.1.1.23). Genes: hisD (SAMN05421639_10151, A0A1N7HT43), hisD (HNP36_000935, A0A841NCX2)
  L-histidinol + 2 NAD(+) + H2O = L-histidine + 2 NADH + 3 H(+) [RHEA:20641]
